Histidine metabolism in Corynebacterium testudinoris DSM 44614
Subsystem of EMBL GEMs Corynebacterium testudinoris DSM 44614, a genome-scale metabolic model of Corynebacterium testudinoris DSM 44614. It holds 14 reactions and 14 genes.
The model file names no subsystems; reactions are grouped by the subsystem or pathway that their identifiers have in BiGG, VMH, KEGG or MetaCyc, so a group may be only a fragment of its pathway.

- ATP + Alpha-D-Ribose 5-phosphate <=> AMP + H+ + 5-Phospho-alpha-D-ribose 1-diphosphate in the cytosol. Phosphoribosylpyrophosphate synthetase (EC 2.7.6.1), encoded by WP_047252665.1.
- ATP + 5-Phospho-alpha-D-ribose 1-diphosphate => Diphosphate + 1-(5-Phosphoribosyl)-ATP in the cytosol. ATP phosphoribosyltransferase (EC 2.4.2.17), encoded by WP_047253073.1.
- H2O + 1-(5-Phosphoribosyl)-ATP => H+ + Diphosphate + 1-(5-Phosphoribosyl)-AMP in the cytosol. Phosphoribosyl-ATP pyrophosphatase (EC 3.6.1.31), no gene assigned.
- H2O + 1-(5-Phosphoribosyl)-AMP => 1-(5-Phosphoribosyl)-5-[(5-phosphoribosylamino)methylideneamino]imidazole-4-carboxamide in the cytosol. Phosphoribosyl-AMP cyclohydrolase (EC 3.5.4.19), encoded by WP_047253393.1.
- 1-(5-Phosphoribosyl)-5-[(5-phosphoribosylamino)methylideneamino]imidazole-4-carboxamide <=> 5-[(5-phospho-1-deoxyribulos-1-ylamino)methylideneamino]-1-(5-phosphoribosyl)imidazole-4-carboxamide in the cytosol. 1-(5-phosphoribosyl)-5-[(5-phosphoribosylamino)methylideneamino)imidazole-4-carboxamide isomerase (EC 5.3.1.16), encoded by WP_047253396.1.
- L-Glutamine + 5-[(5-phospho-1-deoxyribulos-1-ylamino)methylideneamino]-1-(5-phosphoribosyl)imidazole-4-carboxamide => 5-Amino-1-(5-Phospho-D-ribosyl)imidazole-4-carboxamide + D-erythro-1-(Imidazol-4-yl)glycerol 3-phosphate + L-Glutamate + H+ in the cytosol. Imidazole-glycerol-3-phosphate synthase (EC 4.1.3.-), encoded by WP_047253394.1.
- D-erythro-1-(Imidazol-4-yl)glycerol 3-phosphate => H2O + 3-(Imidazol-4-yl)-2-oxopropyl phosphate in the cytosol. Imidazoleglycerol-phosphate dehydratase (EC 4.2.1.19), encoded by WP_047253400.1.
- L-Glutamate + 3-(Imidazol-4-yl)-2-oxopropyl phosphate => 2-Oxoglutarate + L-Histidinol phosphate in the cytosol. Histidinol-phosphate transaminase (EC 2.6.1.9), encoded by WP_047252124.1 or WP_047253401.1.
- H2O + L-Histidinol phosphate => L-Histidinol + Phosphate in the cytosol. Histidinol-phosphatase (EC 3.1.3.15), encoded by WP_047252534.1.
- H2O + L-Histidinol + 2 NAD+ => 3 H+ + L-Histidine + 2 NADH in the cytosol. Histidinol dehydrogenase (EC 1.1.1.23), encoded by WP_047253402.1.
- L-Histidine => Ammonium + Urocanate in the cytosol. Histidase r (EC 4.3.1.3), encoded by WP_047252819.1.
- H2O + Urocanate => 4-Imidazolone-5-propanoate in the cytosol. Urocanase (EC 4.2.1.49), encoded by WP_047252816.1.
- H2O + 4-Imidazolone-5-propanoate => H+ + N-Formimidoyl-L-glutamate in the cytosol. Imidazolonepropionase (EC 3.5.2.7), encoded by WP_047252818.1.
- H+ + H2O + N-Formimidoyl-L-glutamate => L-Glutamate + Formamide in the cytosol. Formimidoylglutamase (EC 3.5.3.8), encoded by WP_047252814.1.

Genes: WP_047253073.1, WP_047252814.1, WP_047252819.1, WP_047253402.1, WP_047252534.1, WP_047252124.1, WP_047253401.1, WP_047253394.1, WP_047253400.1, WP_047252818.1, WP_047253393.1, WP_047253396.1, WP_047252665.1, WP_047252816.1